# Bacterial chemotaxis - Yersinia canariae
KEGG pathway yca02030
Organism: Yersinia canariae (Prokaryotes > Bacteria > Enterobacteria > Yersinia)
Derived from the reference map by orthology, which does not show that the pathway is active here.
Only part of this genome's gene assignments is listed here.
Class: Cellular Processes > Cell motility

Interactions and regulation (reference wiring, genes placed by orthology)
Key: -> activation, -| inhibition, => induced expression, =| repressed expression, --- binding, -+- dissociation, ..> indirect effect, -/- lost interaction, ... state change.
cheA -> cheY; F0T03_13240 [cheB]; F0T03_13820 [cheV] (phosphorylation)
F0T03_13240 [cheB] -> F0T03_07910 [mcp] group (F0T03_07910 [mcp], F0T03_15490 [mcp], F0T03_18470 [mcp], F0T03_21710 [mcp], F0T03_02615 [tsr], F0T03_13255 [tsr], F0T03_17300 [tsr], F0T03_21495 [tar], F0T03_13310 [trg], F0T03_13250 [tap]); F0T03_09325 [aer] (demethylation, inhibition)
F0T03_09325 [aer] -> the complex of cheW + cheA
F0T03_07910 [mcp] group -> the complex of cheW + cheA
cheY ..> the complex of fliN + fliM + fliG
the complex of fliN + fliM + fliG ..> the complex of motA + motB
cheR -> F0T03_07910 [mcp] group; F0T03_09325 [aer] (methylation, inhibition)
cheZ -| cheY (dephosphorylation)
fliN -| cheY (dephosphorylation)
Maltose -> malE
malE -> F0T03_21495 [tar]
F0T03_21495 [tar] -> the complex of cheW + cheA
D-Ribose -> rbsB
rbsB -> F0T03_13310 [trg]
F0T03_13310 [trg] -> the complex of cheW + cheA
D-Galactose -> mglB
mglB -> F0T03_13310 [trg]
Serine -> F0T03_02615 [tsr]/F0T03_13255 [tsr]/F0T03_17300 [tsr]
F0T03_02615 [tsr]/F0T03_13255 [tsr]/F0T03_17300 [tsr] -> the complex of cheW + cheA
L-Aspartate -> F0T03_21495 [tar]
F0T03_13250 [tap] -> the complex of cheW + cheA

Genes
cheR (F0T03_13245): protein-glutamate O-methyltransferase CheR [K00575; EC 2.1.1.80]
fliG (F0T03_13085): flagellar motor switch protein FliG [K02410]
fliM (F0T03_13115): flagellar motor switch protein FliM [K02416]
fliN (F0T03_13120): flagellar motor switch protein FliN [K02417]
motA (F0T03_13275): flagellar motor stator protein MotA [K02556]
motB (F0T03_13270): flagellar motor protein MotB [K02557]
F0T03_07910: HAMP domain-containing protein [K03406]
F0T03_15490: methyl-accepting chemotaxis protein [K03406]
F0T03_18470: methyl-accepting chemotaxis protein [K03406]
F0T03_21710: HAMP domain-containing protein [K03406]
cheA (F0T03_13265): chemotaxis protein CheA [K03407; EC 2.7.13.3]
cheW (F0T03_13260): chemotaxis protein CheW [K03408]
F0T03_13240: chemotaxis response regulator protein-glutamate methylesterase [K03412; EC 3.1.1.61, 3.5.1.44]
cheY (F0T03_13235): chemotaxis protein CheY [K03413]
cheZ (F0T03_13230): protein phosphatase CheZ [K03414]
F0T03_13820: chemotaxis protein CheV [K03415]
F0T03_09325: PAS domain-containing protein [K03776]
F0T03_02615: HAMP domain-containing protein [K05874]
F0T03_13255: HAMP domain-containing protein [K05874]
F0T03_17300: HAMP domain-containing protein [K05874]
F0T03_21495: HAMP domain-containing protein [K05875]
F0T03_13310: HAMP domain-containing protein [K05876]
F0T03_13250: HAMP domain-containing protein [K05877]
malE (F0T03_19905): maltose/maltodextrin transport system substrate-binding protein [K10108]
rbsB (F0T03_00060): ribose transport system substrate-binding protein [K10439]
mglB (F0T03_14460): methyl-galactoside transport system substrate-binding protein [K10540]
